# Riboflavin metabolism - Ilumatobacter coccineus
KEGG pathway aym00740
Organism: Ilumatobacter coccineus (Prokaryotes > Bacteria > Actinomycetota > Ilumatobacter)
Derived from the reference map by orthology, which does not show that the pathway is active here.
Only part of this genome's gene assignments is listed here.
Class: Metabolism > Metabolism of cofactors and vitamins

[Reactions]
  GTP => 2,5-Diamino-6-(5-phospho-D-ribosylamino)pyrimidin-4(3H)-one. GTP + 4 H2O <=> Formate + 2,5-Diamino-6-(5-phospho-D-ribosylamino)pyrimidin-4(3H)-one + 2 Orthophosphate (R00425, EC 3.5.4.25). Catalysed by GTP cyclohydrolase II: ribA (YM304_13130).
  2,5-Diamino-6-(5-phospho-D-ribosylamino)pyrimidin-4(3H)-one => 5-Amino-6-(5'-phosphoribosylamino)uracil. 2,5-Diamino-6-(5-phospho-D-ribosylamino)pyrimidin-4(3H)-one + H2O <=> 5-Amino-6-(5'-phosphoribosylamino)uracil + Ammonia (R03459, EC 3.5.4.26). Catalysed by diaminohydroxyphosphoribosylaminopyrimidine deaminase / 5-amino-6-(5-phosphoribosylamino)uracil reductase: ribD (YM304_13140).
  5-Amino-6-(5'-phosphoribosylamino)uracil => 5-Amino-6-(5'-phospho-D-ribitylamino)uracil. 5-Amino-6-(5'-phospho-D-ribitylamino)uracil + NADP+ <=> 5-Amino-6-(5'-phosphoribosylamino)uracil + NADPH + H+ (R03458, EC 1.1.1.193). Catalysed by diaminohydroxyphosphoribosylaminopyrimidine deaminase / 5-amino-6-(5-phosphoribosylamino)uracil reductase: ribD.
  6,7-Dimethyl-8-(D-ribityl)lumazine => Riboflavin. 2 6,7-Dimethyl-8-(D-ribityl)lumazine <=> Riboflavin + 5-Amino-6-(1-D-ribitylamino)uracil (R00066, EC 2.5.1.9). Catalysed by riboflavin synthase: ribE (YM304_39970).
  Riboflavin => FMN. ATP + Riboflavin <=> ADP + FMN (R00549, EC 2.7.1.26). Catalysed by riboflavin kinase / FMN adenylyltransferase: ribF (YM304_16060).
  FMN => FAD. ATP + FMN <=> Diphosphate + FAD (R00161, EC 2.7.7.2). Catalysed by riboflavin kinase / FMN adenylyltransferase: ribF.
